# Other types of O-glycan biosynthesis - Opisthorchis viverrini (Southeast Asian liver fluke)
KEGG pathway ovi00514
Organism: Opisthorchis viverrini (Southeast Asian liver fluke) (Eukaryotes > Animals > other Protostomes > Flatworms)
Genes are placed on KEGG's reference pathway by orthology. The organism may not use every step.
Only part of this genome's gene assignments is listed here.
Class: Metabolism > Glycan biosynthesis and metabolism

O-linked glycosylation is the attachment of monosaccharides to the hydroxyl groups of amino acids, mostly serine and threonine, and is found in eukaryotes, archaea and bacteria. O-glycans exhibit diverse types of modifications where the innermost monosaccharide is N-acetylgalactosamine (map00512), mannose in mammals (map00515), and others (this map) including N-acetylglucosamine, fucose, glucose, galactose, mannose in yeast and arabinose in plants.

Reactions:
  UDP-alpha-D-galactose + Procollagen 5-hydroxy-L-lysine <=> UDP + 5-(D-Galactosyloxy)-L-lysine-procollagen (R03380, EC 2.4.1.50). Catalysed by collagen beta-1,O-galactosyltransferase: T265_02091.
  UDP-N-acetyl-D-galactosamine + [Protein]-L-serine <=> UDP + Tn antigen (R05907, EC 2.4.1.41). Catalysed by polypeptide N-acetylgalactosaminyltransferase: T265_03502, T265_04698, T265_04748, T265_14248.
  UDP-D-galactose + Tn antigen <=> UDP + Thomsen-Friedenreich antigen (R05908, EC 2.4.1.122). Catalysed by glycoprotein-N-acetylgalactosamine 3-beta-galactosyltransferase: T265_00032, T265_02347, T265_02671, T265_02673, T265_08846, T265_08847, T265_09722, T265_14338, T265_14682.
  UDP-D-xylose + G13051 <=> UDP + G03532 (R09290, EC 2.4.2.42). Catalysed by UDP-D-xylose:beta-D-glucoside alpha-1,3-D-xylosyltransferase: T265_13814.
  GDP-L-fucose + [Protein]-L-serine <=> GDP + G13052 (R09295, EC 2.4.1.221). Catalysed by peptide-O-fucosyltransferase: T265_07143.
  UDP-D-galactose + G13053 <=> UDP + G13054 (R09299, EC 2.4.1.-). Catalysed by beta-1,4-galactosyltransferase 2: T265_05578, T265_09073.
